# RNA processing > organelle machinery > RNA modification > C-to-U RNA editing > PPR-type RNA editing factor activities > RNA editing factor (OTP90)

Organism: Dioscorea dumetorum
Source: MapMan bin assignment (PLAZA 5.0)

Genes assigned to this bin (1):
- DDU801G0322

Identifier: 16.11.3.3.4.57
Parent bin: RNA processing > organelle machinery > RNA modification > C-to-U RNA editing > PPR-type RNA editing factor activities
